Terpenoid backbone biosynthesis in Aeromonas dhakensis
Subsystem of 196024.108 (emmamglass/ProbioticsAndWomensHealth), a genome-scale metabolic model of Aeromonas dhakensis. It holds 14 reactions and 10 genes.
The model file names no subsystems; reactions are grouped by the subsystem or pathway that their identifiers have in BiGG, VMH, KEGG or MetaCyc, so a group may be only a fragment of its pathway.
The model names genes by KEGG entries, such as ahy:AHML_16955. These are probably homologs, not this organism's own genes.

reaction | equation | compartment | EC | gene rule | PMID
Cdp-Me Kinase | 4--cytidine5-diphospho-2-C-methyl-D-erythritol + ATP <-> 2-phospho-4--cytidine5-diphospho-2-C-methyl-D-erythritol + ADP + H+ | cytosol | 2.7.1.148 | ahy:AHML_16955 | -
2-C-methyl-D-erythritol 2,4-cyclodiphosphate synthase | 2-C-methyl-D-erythritol2-4-cyclodiphosphate + CMP -> 2-phospho-4--cytidine5-diphospho-2-C-methyl-D-erythritol | cytosol | 4.6.1.12 | ahd:AI20_15125 | -
1-Deoxy-D-xylulose-5-phosphate isomeroreductase | 2-C-methyl-D-erythritol4-phosphate + NADP <-> NADPH + H+ + 1-deoxy-D-xylulose5-phosphate | cytosol | 1.1.1.267 | ahd:AI20_13315 | -
(E)-4-hydroxy-3-methylbut-2-en-1-yl-diphosphate:oxidized ferredoxin | 2 H+ + 2-C-methyl-D-erythritol2-4-cyclodiphosphate + 2 Reducedferredoxin <-> H2O + 1-Hydroxy-2-methyl-2-butenyl 4-diphosphate + 2 Oxidizedferredoxin | cytosol | 1.17.7.1 | ahd:AI20_10255 | -
(E)-4-hydroxy-3-methylbut-2-en-1-yl diphosphate reductase | 1-Hydroxy-2-methyl-2-butenyl 4-diphosphate + NADH + H+ -> DMAPP + H2O + NAD | cytosol | 1.17.1.2 | ahd:AI20_15905 or sth:STH1670 | -
Isopentenylpyrophosphate Isomerase | Isopentenyldiphosphate <-> DMAPP | cytosol | 5.3.3.2 | dbr:Deba_2887 | -
(2E,6E)-farnesyl diphosphate synthetase | Isopentenyldiphosphate + DMAPP -> PPi + H+ + Geranyldiphosphate | cytosol | 2.5.1.1 | adh:CK627_09150 | -
(2E,6E)-farnesyl diphosphate synthase | Geranyldiphosphate + Isopentenyldiphosphate -> PPi + H+ + Farnesyldiphosphate | cytosol | 2.5.1.10 | adh:CK627_09150 | -
(2E,6E)-Farnesyl-Diphosphate:Isopentenyl-Diphosphate Farnesyltranstransferase (Adding 5 Isopentenyl Units) | 5 Isopentenyldiphosphate + Farnesyldiphosphate -> 5 PPi + 5 H+ + Farnesylfarnesylgeraniol | cytosol | 2.5.1.90 | ahd:AI20_14600 | -
(E)-4-hydroxy-3-methylbut-2-en-1-yl diphosphate reductase | NADPH + H+ + 1-Hydroxy-2-methyl-2-butenyl 4-diphosphate -> Isopentenyldiphosphate + H2O + NADP | cytosol | 1.17.1.2 | ahd:AI20_15905 or sth:STH1670 | -
Di-Trans,Poly-Cis-Decaprenyl-Diphosphate:Isopentenyl-Diphosphate | trans,trans,cis-Geranylgeranyl diphosphate + 7 Isopentenyldiphosphate -> 7 PPi + 7 H+ + Bactoprenyl diphosphate | cytosol | 2.5.1.31 | adh:CK627_20250 | -
Isopentenyl Phosphate Kinase | ATP + H+ + Isopentenyl phosphate <-> ADP + Isopentenyldiphosphate | cytosol | 2.7.4.-, 2.7.4.26 | - | -
(R)-Mevalonate:NADP+ oxidoreductase (CoA acylating) | Mevalonic acid + 2 NADP + CoA <-> 2 NADPH + 2 H+ + HMG-CoA | cytosol | 1.1.1.34 | - | -
ATP:(R)-mevalonate 5-phosphotransferase | ATP + Mevalonic acid <-> 5-phosphomevalonate + ADP + H+ | cytosol | 2.7.1.36 | - | -